# TIMMDC1
Organism: Homo sapiens
Evidence: text mining, prediction, high-throughput screens or automatic expansion of pathway diagrams; not curated as such by hand
Identifier: Q9NPL8
Protein name: Complex I assembly factor TIMMDC1, mitochondrial

Text-mined or predicted regulation:
Transcription factors without a cited paper, each regulates transcription of TIMMDC1: ETS1, FOS, MITF, STAT1, TFAP2C [PAZAR, DoRothEA confidence D]; GABPA [ENCODE-proximal]; HNF4A [HOCOMOCO, PAZAR, DoRothEA confidence C]; NR2C2, ZBTB11 [ReMap, DoRothEA confidence D]